Organism: Larus smithsonianus. Proteins placed by automatic annotation (unreviewed entries).

Sub-pathway: nicotinamide D-ribonucleotide from 5-phospho-alpha-D-ribose 1-diphosphate and nicotinamide
Step 1 of 1: nicotinamide phosphoribosyltransferase (EC 2.4.2.12). Genes: Nampt (LARSMI_R10227, A0A852GZT5)
  beta-nicotinamide D-ribonucleotide + diphosphate = 5-phospho-alpha-D-ribose 1-diphosphate + nicotinamide + H(+) [RHEA:16149]

Sub-pathway: nicotinate D-ribonucleotide from nicotinate
Step 1 of 1: nicotinate phosphoribosyltransferase (EC 6.3.4.21). Genes: Naprt (LARSMI_R02722, A0A852GKL5)
  5-phospho-alpha-D-ribose 1-diphosphate + nicotinate + ATP + H2O = nicotinate beta-D-ribonucleotide + ADP + phosphate + diphosphate [RHEA:36163]

Sub-pathway: deamido-NAD(+) from nicotinate D-ribonucleotide
Step 1 of 1: nicotinate-nucleotide adenylyltransferase (EC 2.7.7.18); nicotinamide-nucleotide adenylyltransferase (EC 2.7.7.1). Genes: Nmnat2 (LARSMI_R00425, A0A852GMU4), Nmnat3 (LARSMI_R05892, A0A852H1F0), Nmnat1 (LARSMI_R05976, A0A852H1P1)
  nicotinate beta-D-ribonucleotide + ATP + H(+) = deamido-NAD(+) + diphosphate [RHEA:22860]
  beta-nicotinamide D-ribonucleotide + ATP + H(+) = diphosphate + NAD(+) [RHEA:21360]

Not placed at a step:
Other members. Genes: Nadsyn1 (LARSMI_R08174, A0A852G7N0), Qprt (LARSMI_R09679, A0A852H8Y5)

Pathway: NAD(+) biosynthesis (cofactor biosynthesis) in Larus smithsonianus.
